Aeromonas caviae K523
=====================

Carbohydrate-active enzymes of this genome, by CAZy family (locus or protein name [GenBank protein]).
Taxonomy ID: 648
Lineage: cellular organisms; Bacteria; Pseudomonadati; Pseudomonadota; Gammaproteobacteria; Aeromonadales; Aeromonadaceae; Aeromonas
Glycoside Hydrolases (GH) in 40 proteins; GlycosylTransferases (GT) in 32 proteins; Carbohydrate Esterases (CE) in 3 proteins; Auxiliary Activitys (AA) in 1 proteins; Carbohydrate-Binding Modules (CBM) in 14 proteins

GH1 (2): P0M07_12590 [XKV29600.1]; P0M07_13180 [XKV29703.1]
GH2 (3): P0M07_21975 (EbgA) [XKV31276.1]; P0M07_00405 [XKV31603.1]; P0M07_00405 [XKV31603.1]
GH3 (1): P0M07_12570 [XKV29596.1]
GH8 (1): P0M07_03170 (BcsZ) [XKV32082.1]
GH13 (5): P0M07_19125 [XKV30770.1]; P0M07_01550 [XKV31805.1]; P0M07_20060 (TreC) [XKV30935.1]; P0M07_17095 [XKV30401.1]; P0M07_13060 [XKV29684.1]
GH18+CBM5+CBM5 (1): P0M07_18250 [XKV30615.1]
GH20 (2): P0M07_06520 [XKV32658.1]; P0M07_07570 [XKV32856.1]
GH23 (9): P0M07_09815 (MltF) [XKV33261.1]; P0M07_00950 [XKV31697.1]; P0M07_07725 [XKV33668.1]; P0M07_18340 [XKV30630.1]; P0M07_16640 [XKV33734.1]; P0M07_19815 (MltC) [XKV30894.1]; P0M07_20440 [XKV33756.1]; P0M07_10575 [XKV33394.1]; P0M07_10575 [XKV33394.1]
GH23+CBM50+CBM50+CBM50 (1): P0M07_07755 [XKV33669.1]
GH24 (1): P0M07_13675 [XKV29792.1]
GH32 (1): P0M07_15950 [XKV30197.1]
GH36 (1): P0M07_13850 [XKV29826.1]
GH63 (1): P0M07_06440 (YgjK) [XKV32642.1]
GH73 (1): P0M07_14865 (FlgJ) [XKV30007.1]
GH77 (1): P0M07_03435 (MalQ) [XKV32119.1]
GH84 (1): P0M07_07320 [XKV32808.1]
GH102 (1): P0M07_11125 (MltA) [XKV33486.1]
GH103 (4): P0M07_05515 (MltB) [XKV32480.1]; P0M07_07640 (MltB) [XKV32867.1]; P0M07_12380 [XKV29566.1]; P0M07_12380 [XKV29566.1]
GHnc (2): P0M07_02805 [XKV32019.1]; P0M07_02805 [XKV32019.1]
GT1 (1): P0M07_18655 [XKV30690.1]
GT2 (6): P0M07_17080 [XKV30398.1]; P0M07_03160 (BcsA) [XKV32080.1]; P0M07_15115 [XKV30055.1]; P0M07_15120 [XKV30056.1]; P0M07_23360 [XKV31505.1]; P0M07_18335 [XKV30629.1]
GT4 (2): P0M07_15110 [XKV30054.1]; P0M07_15105 [XKV30053.1]
GT4+CE4 (1): P0M07_22165 [XKV31307.1]
GT5 (1): P0M07_19880 (GlgA) [XKV30907.1]
GT9 (5): P0M07_22145 [XKV31303.1]; P0M07_23080 [XKV31462.1]; P0M07_23355 [XKV31504.1]; P0M07_23365 (WaaF) [XKV31506.1]; P0M07_22150 [XKV31304.1]
GT19 (1): P0M07_17195 (LpxB) [XKV30421.1]
GT25 (1): P0M07_22155 [XKV31305.1]
GT28 (1): P0M07_20380 (MurG) [XKV30990.1]
GT30 (2): P0M07_23370 (WaaA) [XKV31507.1]; P0M07_23370 (WaaA) [XKV31507.1]
GT35 (1): P0M07_10690 [XKV33414.1]
GT51 (4): P0M07_05815 [XKV32538.1]; P0M07_18855 (MrcB) [XKV30719.1]; P0M07_08455 (PbpC) [XKV33013.1]; P0M07_12415 (MtgA) [XKV33703.1]
GT104 (1): P0M07_05675 (EarP) [XKV32511.1]
GT119 (2): P0M07_05520 (RodA) [XKV32481.1]; P0M07_20385 (FtsW) [XKV30991.1]
GT121 (1): P0M07_22160 [XKV31306.1]
GT131 (1): P0M07_15125 [XKV30057.1]
GTnc (3): P0M07_08535 (PseG) [XKV33029.1]; P0M07_17090 [XKV30400.1]; P0M07_17090 [XKV30400.1]
CE9 (1): P0M07_07555 (NagA) [XKV32853.1]
CE11 (1): P0M07_20355 (LpxC) [XKV30986.1]
AA10+CBM73 (1): P0M07_03085 (GbpA) [XKV32067.1]
CBM34+GH13 (2): P0M07_00135 (MalZ) [XKV31552.1]; P0M07_00135 (MalZ) [XKV31552.1]
CBM41+CBM48+GH13 (2): P0M07_03195 (PulA) [XKV32087.1]; P0M07_03195 (PulA) [XKV32087.1]
CBM48+GH13 (2): P0M07_03440 (GlgB) [XKV32120.1]; P0M07_03445 (GlgX) [XKV32121.1]
CBM50 (2): P0M07_18480 [XKV30656.1]; P0M07_21710 [XKV31226.1]
CBM50+CBM50 (1): P0M07_19170 [XKV30778.1]
CBM73+GH18+CBM5 (1): P0M07_04815 [XKV33654.1]
CBMnc (1): P0M07_23045 [XKV31455.1]